# Riboflavin metabolism - Armigeres subalbatus
KEGG pathway asua00740
Organism: Armigeres subalbatus (Eukaryotes > Animals > Insects > Diptera)
Projected from a reference pathway through KEGG orthologs, so not all of it need apply to this organism.
Class: Metabolism > Metabolism of cofactors and vitamins

## Reactions
  FMN => FAD. ATP + FMN <=> Diphosphate + FAD (R00161, EC 2.7.7.2). Catalysed by FAD synthetase: Flad2 (134211822).
  FMN => Riboflavin. FMN + H2O <=> Riboflavin + Orthophosphate (R00548, EC 3.1.3.2). Catalysed by low molecular weight phosphotyrosine protein phosphatase: 134205044, 134208134, 134208136; lysosomal acid phosphatase: 134205040, 134213117, 134224408, 134224428.
  Riboflavin => Reduced riboflavin. Reduced riboflavin + NADP+ <=> Riboflavin + NADPH + H+ (R05707, EC 1.5.1.30). Catalysed by biliverdin reductase / flavin reductase: 134205303.
  FAD => FADH2. FAD + NADPH + H+ <=> FADH2 + NADP+ (R09520, EC 1.5.1.30). Catalysed by biliverdin reductase / flavin reductase: 134205303.
